Toluene degradation - Microbacter sp. GSS18
KEGG pathway mica00623
Organism: Microbacter sp. GSS18 (Prokaryotes > Bacteria > Bacteroidota > Microbacter)
Projected from a reference pathway through KEGG orthologs, so not all of it need apply to this organism.
Class: Metabolism > Xenobiotics biodegradation and metabolism

Toluene degradation, toluene => benzoate (module M00538, partly present):
(1) Toluene => Benzyl alcohol. Reaction R02550. No gene is listed for this step.
(2) Benzyl alcohol => Benzaldehyde. Benzyl alcohol + NAD+ <=> Benzaldehyde + NADH + H+ (R01763, EC 1.1.1.90). Catalysed by aryl-alcohol dehydrogenase: P0L94_10875, P0L94_16555.
(3) Benzaldehyde => Benzoate. Benzaldehyde + NAD+ + H2O <=> Benzoate + NADH + H+ (R01419, EC 1.2.1.28). Catalysed by benzaldehyde dehydrogenase (NAD): P0L94_12880.

Further reactions:
  3-Cresol => 2,3-Dihydroxytoluene. 3-Cresol + Oxygen + NADPH + H+ <=> 2,3-Dihydroxytoluene + NADP+ + H2O (R03566, EC 1.14.13.7). Catalysed by phenol 2-monooxygenase (NADPH): P0L94_08480, P0L94_09420.
  3-Hydroxybenzaldehyde => 3-Hydroxybenzoate. 3-Hydroxybenzaldehyde + NAD+ + H2O <=> 3-Hydroxybenzoate + NADH + H+ (R07667, EC 1.2.1.28). Catalysed by benzaldehyde dehydrogenase (NAD): P0L94_12880.
  4-Hydroxybenzaldehyde => 4-Hydroxybenzoate. 4-Hydroxybenzaldehyde + NAD+ + H2O <=> 4-Hydroxybenzoate + NADH + H+ (R01293, EC 1.2.1.28). Catalysed by benzaldehyde dehydrogenase (NAD): P0L94_12880.
